MapMan bin: RNA processing > pre-mRNA splicing > U2-type-intron-specific major spliceosome > U1 small nuclear ribonucleoprotein particle (snRNP) > protein factor (U1C)
Species: Avicennia marina
Database: MapMan bin assignment (PLAZA 5.0)
Identifier: 16.2.1.1.3
Parent bin: RNA processing > pre-mRNA splicing > U2-type-intron-specific major spliceosome > U1 small nuclear ribonucleoprotein particle (snRNP)

Genes assigned to this bin (2):
- MSTRG.12592
- MSTRG.21821
